Target: TGM1
Organism: Homo sapiens
Evidence: text mining, prediction, high-throughput screens or automatic expansion of pathway diagrams; not curated as such by hand
Identifier: P22735
Protein name: Protein-glutamine gamma-glutamyltransferase K

Text-mined or predicted regulation:
SP1 (Transcription factor Sp1) induces transcription of TGM1 [ExTRI; PMID 10886517, 21248772]
JUN (Transcription factor Jun) induces transcription of TGM1 [ExTRI, TFactS, TRRD, DoRothEA confidence D; PMID 21966511]
NR3C1 (Glucocorticoid receptor) induces transcription of TGM1 [GEREDB; PMID 1356818]
SMAD7 (SMAD family member 7) induces transcription of TGM1 [ExTRI; PMID 11180003]
TP53 (Cellular tumor antigen p53) represses transcription of TGM1 [GEREDB, RegNetwork, TRED, DoRothEA confidence D; PMID 7686043]
Transcription factors without a cited paper, each regulates transcription of TGM1: AR, RARA, RARB [RegNetwork, TRED, DoRothEA confidence D]; BATF, BCL11A, EBF1, EP300, IRF4, JUND, MEF2A, MEF2C, PAX5, POU2F2, RXRA, SPI1, SRF, USF2, ZNF143 [ENCODE-distal]; EGR1 [ENCODE-distal, PAZAR, DoRothEA confidence D]; HHEX [ReMap, DoRothEA confidence D]; HNF4A, TFAP2C [PAZAR, DoRothEA confidence D]; RARG [ARACNe-GTEx, RegNetwork, TRED, DoRothEA confidence D]; TCF12 [ENCODE-distal, ENCODE-proximal]